Organism: Hordeum vulgare
Source: MapMan bin assignment (PLAZA 5.0)

Genes assigned to this bin (1):
- Horvu_MOREX_5H01G446200

MapMan bin: Protein biosynthesis > ribosome biogenesis > small ribosomal subunit (SSU) > SSU processome > pre-40S ribosomal subunit nuclear assembly > assembly factor (UTP2/NOP14)
Identifier: 17.1.3.2.1.6
Parent bin: Protein biosynthesis > ribosome biogenesis > small ribosomal subunit (SSU) > SSU processome > pre-40S ribosomal subunit nuclear assembly
